Pathway: Glycolysis / Gluconeogenesis - Bacillus carboniphilus
KEGG pathway bcao00010
Organism: Bacillus carboniphilus (Prokaryotes > Bacteria > Bacilli > Bacillus)
The steps and any description are KEGG's general ones. This genome's genes are matched to them by orthology.
Class: Metabolism > Carbohydrate metabolism

## Gluconeogenesis, oxaloacetate => fructose-6P (module M00003, partly present)
Step 1: Oxaloacetate => Phosphoenolpyruvate. ATP + Oxaloacetate <=> ADP + Phosphoenolpyruvate + CO2 (R00341, EC 4.1.1.49). Catalysed by phosphoenolpyruvate carboxykinase (ATP): pckA (LC087_09360).
Step 2: Phosphoenolpyruvate <=> 2-Phospho-D-glycerate. 2-Phospho-D-glycerate <=> Phosphoenolpyruvate + H2O (R00658, EC 4.2.1.11). Catalysed by enolase 1/2/3: eno (LC087_10935).
Step 3: 2-Phospho-D-glycerate <=> 3-Phospho-D-glycerate (R01518, EC 5.4.2.11, 5.4.2.12). Catalysed by 2,3-bisphosphoglycerate-dependent phosphoglycerate mutase: LC087_15145, LC087_15155, LC087_16685; 2,3-bisphosphoglycerate-independent phosphoglycerate mutase: gpmI (LC087_10940).
Step 4: 3-Phospho-D-glycerate <=> 3-Phospho-D-glyceroyl phosphate. ATP + 3-Phospho-D-glycerate <=> ADP + 3-Phospho-D-glyceroyl phosphate (R01512, EC 2.7.2.3). Catalysed by phosphoglycerate kinase: LC087_10950.
Step 5: 3-Phospho-D-glyceroyl phosphate <=> D-Glyceraldehyde 3-phosphate. D-Glyceraldehyde 3-phosphate + Orthophosphate + NAD+ <=> 3-Phospho-D-glyceroyl phosphate + NADH + H+ (R01061, EC 1.2.1.59). Catalysed by glyceraldehyde-3-phosphate dehydrogenase (NAD(P)+) (phosphorylating): LC087_08770. Alternatively: D-Glyceraldehyde 3-phosphate + Orthophosphate + NADP+ <=> 3-Phospho-D-glyceroyl phosphate + NADPH + H+ (R01063, EC 1.2.1.59). Catalysed by glyceraldehyde-3-phosphate dehydrogenase (NAD(P)+) (phosphorylating): LC087_08770.
Step 6: D-Glyceraldehyde 3-phosphate <=> Glycerone phosphate (R01015, EC 5.3.1.1). Catalysed by triosephosphate isomerase (TIM): tpiA (LC087_10945).
Step 7: Glycerone phosphate + D-Glyceraldehyde 3-phosphate <=> D-Fructose 1,6-bisphosphate. D-Fructose 1,6-bisphosphate <=> Glycerone phosphate + D-Glyceraldehyde 3-phosphate (R01068, EC 4.1.2.13). Catalysed by fructose-bisphosphate aldolase, class II: LC087_12570.
Step 8: D-Fructose 1,6-bisphosphate => D-Fructose 6-phosphate. Reaction R00762. No gene is listed for this step.

## Further reactions
  alpha-D-Glucose => alpha-D-Glucose 6-phosphate. ATP + alpha-D-Glucose <=> ADP + alpha-D-Glucose 6-phosphate (R01786, EC 2.7.1.2). Catalysed by glucokinase: LC087_07460.
  Pyruvate <=> Acetyl-CoA. 2 Reduced ferredoxin + Acetyl-CoA + CO2 + 2 H+ <=> 2 Oxidized ferredoxin + Pyruvate + CoA (R01196, EC 1.2.7.11). Catalysed by 2-oxoglutarate/2-oxoacid ferredoxin oxidoreductase subunit alpha: LC087_04715; 2-oxoglutarate/2-oxoacid ferredoxin oxidoreductase subunit beta: LC087_04710.
  Pyruvate + Thiamin diphosphate => 2-(alpha-Hydroxyethyl)thiamine diphosphate. Pyruvate + Thiamin diphosphate <=> 2-(alpha-Hydroxyethyl)thiamine diphosphate + CO2 (R00014, EC 1.2.4.1). Catalysed by pyruvate dehydrogenase E1 component subunit beta: LC087_03620.
  2-(alpha-Hydroxyethyl)thiamine diphosphate + Enzyme N6-(lipoyl)lysine <=> [Dihydrolipoyllysine-residue acetyltransferase] S-acetyldihydrolipoyllysine + Thiamin diphosphate (R03270, EC 1.2.4.1). Catalysed by pyruvate dehydrogenase E1 component subunit beta: LC087_03620.
  [Dihydrolipoyllysine-residue acetyltransferase] S-acetyldihydrolipoyllysine <=> Acetyl-CoA + Enzyme N6-(dihydrolipoyl)lysine. Acetyl-CoA + Enzyme N6-(dihydrolipoyl)lysine <=> CoA + [Dihydrolipoyllysine-residue acetyltransferase] S-acetyldihydrolipoyllysine (R02569, EC 2.3.1.12). Catalysed by pyruvate dehydrogenase E2 component (dihydrolipoyllysine-residue acetyltransferase): LC087_03625.
  Enzyme N6-(dihydrolipoyl)lysine <=> Enzyme N6-(lipoyl)lysine. Enzyme N6-(dihydrolipoyl)lysine + NAD+ <=> Enzyme N6-(lipoyl)lysine + NADH + H+ (R07618, EC 1.8.1.4). Catalysed by dihydrolipoyl dehydrogenase: lpdA (LC087_03630), lpdA (LC087_07045).
  beta-D-Glucose => beta-D-Glucose 6-phosphate. ATP + beta-D-Glucose <=> ADP + beta-D-Glucose 6-phosphate (R01600, EC 2.7.1.2). Catalysed by glucokinase: LC087_07460.
  Acetaldehyde <=> Acetate. Acetaldehyde + NAD+ + H2O <=> Acetate + NADH + H+ (R00710, EC 1.2.1.3). Catalysed by aldehyde dehydrogenase (NAD+): LC087_10120.
  Ethanol <=> Acetaldehyde. Ethanol + NAD+ <=> Acetaldehyde + NADH + H+ (R00754, EC 1.1.1.1). Catalysed by acetaldehyde dehydrogenase / alcohol dehydrogenase: adhE (LC087_17380).
